FAD biosynthesis in Thalassotalea euphylliae

Class: Cofactor biosynthesis. Proteins placed by automatic annotation (unreviewed entries).

Sub-pathway: FAD from FMN
Step 1 of 1: FAD synthase (EC 2.7.7.2); riboflavin kinase (EC 2.7.1.26). Genes: DXX94_06165 (A0A3E0U6L3)
  FMN + ATP + H(+) = FAD + diphosphate [RHEA:17237]
  riboflavin + ATP = FMN + ADP + H(+) [RHEA:14357]
